Guanine degradation in Brettanomyces nanus

Class: Purine metabolism. Proteins placed by automatic annotation (unreviewed entries).

Sub-pathway: xanthine from guanine
Step 1 of 1: guanine deaminase (EC 3.5.4.3). Genes: FOA43_000334 (A0A875RN06)
  guanine + H2O + H(+) = xanthine + NH4(+) [RHEA:14665]
